A KEGG organism pathway
Organism: Candidatus Purcelliella pentastirinorum (Prokaryotes > Bacteria > Enterobacteria > Purcelliella)
Genes are placed on KEGG's reference pathway by orthology. The organism may not use every step.

## Genes
- C9I82_159: Endonuclease III [K10773; EC 3.2.2.-, 4.2.99.18]
- C9I82_247: Uracil-DNA glycosylase, family 1 [K03648; EC 3.2.2.27]
- C9I82_357: Formamidopyrimidine-DNA glycosylase [K10563; EC 3.2.2.23, 4.2.99.18]
- C9I82_040: Exodeoxyribonuclease III [K01142; EC 3.1.11.2]
- C9I82_179: DNA ligase [K01972; EC 6.5.1.2]

The pathway described above: Base excision repair - Candidatus Purcelliella pentastirinorum
KEGG pathway ppet03410
Class: Genetic Information Processing > Replication and repair

Base excision repair (BER) is the predominant DNA damage repair pathway for the processing of small base lesions, derived from oxidation and alkylation damages. BER is normally defined as DNA repair initiated by lesion-specific DNA glycosylases and completed by either of the two sub-pathways: short-patch BER where only one nucleotide is replaced and long-patch BER where 2-13 nucleotides are replaced. Each sub-pathway of BER relies on the formation of protein complexes that assemble at the site of the DNA lesion and facilitate repair in a coordinated fashion. This process of complex formation appears to provide an increase in specificity and efficiency to the BER pathway, thereby facilitating the maintenance of genome integrity by preventing the accumulation of highly toxic repair intermediates.
